Organism: Hydrogenothermus marinus. Proteins placed by automatic annotation (unreviewed entries).

Sub-pathway: AMP from IMP
Step 1 of 2: adenylosuccinate synthase (EC 6.3.4.4). Genes: purA (CLV39_0903, A0A3M0BKZ8)
  IMP + L-aspartate + GTP = N(6)-(1,2-dicarboxyethyl)-AMP + GDP + phosphate + 2 H(+) [RHEA:15753]
Step 2 of 2: adenylosuccinate lyase (EC 4.3.2.2). Genes: CLV39_0689 (A0A3M0BK17)
  (2S)-2-[5-amino-1-(5-phospho-beta-D-ribosyl)imidazole-4-carboxamido]succinate = 5-amino-1-(5-phospho-beta-D-ribosyl)imidazole-4-carboxamide + fumarate [RHEA:23920]
  N(6)-(1,2-dicarboxyethyl)-AMP = fumarate + AMP [RHEA:16853]

Pathway: AMP biosynthesis via de novo pathway (purine metabolism) in Hydrogenothermus marinus.
